Organism: Sphingobacterium detergens. Proteins placed by automatic annotation (unreviewed entries).

Sub-pathway: L-histidine from 5-phospho-alpha-D-ribose 1-diphosphate
Step 1 of 9: ATP phosphoribosyltransferase (EC 2.4.2.17). Genes: hisG (DFQ12_1610, A0A420BIZ8)
  1-(5-phospho-beta-D-ribosyl)-ATP + diphosphate = 5-phospho-alpha-D-ribose 1-diphosphate + ATP [RHEA:18473]
Step 3 of 9: phosphoribosyl-AMP cyclohydrolase (EC 3.5.4.19); phosphoribosyl-ATP diphosphatase (EC 3.6.1.31). Genes: hisI (DFQ12_4777, A0A420AII1)
  1-(5-phospho-beta-D-ribosyl)-5'-AMP + H2O = 1-(5-phospho-beta-D-ribosyl)-5-[(5-phospho-beta-D-ribosylamino)methylideneamino]imidazole-4-carboxamide [RHEA:20049]
  1-(5-phospho-beta-D-ribosyl)-ATP + H2O = 1-(5-phospho-beta-D-ribosyl)-5'-AMP + diphosphate + H(+) [RHEA:22828]
Step 4 of 9: 1-(5-phosphoribosyl)-5-[(5-phosphoribosylamino)methylideneamino]imidazole-4-carboxamide isomerase (EC 5.3.1.16). Genes: hisA (DFQ12_4775, A0A420AIC5)
  1-(5-phospho-beta-D-ribosyl)-5-[(5-phospho-beta-D-ribosylamino)methylideneamino]imidazole-4-carboxamide = 5-[(5-phospho-1-deoxy-D-ribulos-1-ylimino)methylamino]-1-(5-phospho-beta-D-ribosyl)imidazole-4-carboxamide [RHEA:15469]
Step 5 of 9: imidazole glycerol-phosphate synthase (EC 4.3.2.10). Genes: hisF (DFQ12_4776, A0A420AIR2)
  5-[(5-phospho-1-deoxy-D-ribulos-1-ylimino)methylamino]-1-(5-phospho-beta-D-ribosyl)imidazole-4-carboxamide + L-glutamine = D-erythro-1-(imidazol-4-yl)glycerol 3-phosphate + 5-amino-1-(5-phospho-beta-D-ribosyl)imidazole-4-carboxamide + L-glutamate + H(+) [RHEA:24793]
Step 5 of 9: imidazole glycerol-phosphate synthase (EC 4.3.2.10); glutaminase (EC 3.5.1.2). Genes: hisH (DFQ12_4774, A0A420AIG6)
  5-[(5-phospho-1-deoxy-D-ribulos-1-ylimino)methylamino]-1-(5-phospho-beta-D-ribosyl)imidazole-4-carboxamide + L-glutamine = D-erythro-1-(imidazol-4-yl)glycerol 3-phosphate + 5-amino-1-(5-phospho-beta-D-ribosyl)imidazole-4-carboxamide + L-glutamate + H(+) [RHEA:24793]
  L-glutamine + H2O = L-glutamate + NH4(+) [RHEA:15889]
Step 6 of 9: imidazoleglycerol-phosphate dehydratase (EC 4.2.1.19); histidinol-phosphatase (EC 3.1.3.15). Genes: hisB (DFQ12_4773, A0A420AJ11)
  D-erythro-1-(imidazol-4-yl)glycerol 3-phosphate = 3-(imidazol-4-yl)-2-oxopropyl phosphate + H2O [RHEA:11040]
  L-histidinol phosphate + H2O = L-histidinol + phosphate [RHEA:14465]
Step 7 of 9: histidinol-phosphate transaminase (EC 2.6.1.9). Genes: hisC (DFQ12_4772, A0A420AIQ7)
  L-histidinol phosphate + 2-oxoglutarate = 3-(imidazol-4-yl)-2-oxopropyl phosphate + L-glutamate [RHEA:23744]
Step 9 of 9: histidinol dehydrogenase (EC 1.1.1.23). Genes: hisD (DFQ12_1611, A0A420BJF0)
  L-histidinol + 2 NAD(+) + H2O = L-histidine + 2 NADH + 3 H(+) [RHEA:20641]

Pathway: L-histidine biosynthesis (amino-acid biosynthesis) in Sphingobacterium detergens.
